Alpha-ribazole biosynthesis in Psychrobacter frigidicola

Class: Nucleoside biosynthesis. Proteins placed by automatic annotation (unreviewed entries).

Sub-pathway: alpha-ribazole from 5,6-dimethylbenzimidazole
Step 1 of 2: nicotinate-nucleotide--dimethylbenzimidazole phosphoribosyltransferase (EC 2.4.2.21). Genes: cobT (ES754_04140, A0A5C7A3D6)
  5,6-dimethylbenzimidazole + nicotinate beta-D-ribonucleotide = alpha-ribazole 5'-phosphate + nicotinate + H(+) [RHEA:11196]
